A KEGG organism pathway
Organism: Citrobacter werkmanii (Prokaryotes > Bacteria > Enterobacteria > Citrobacter)
Projected from a reference pathway through KEGG orthologs, so not all of it need apply to this organism.

Reaction sequence 1:
(1) 3-Phospho-D-glycerate => 3-Phosphonooxypyruvate. 3-Phospho-D-glycerate + NAD+ <=> 3-Phosphonooxypyruvate + NADH + H+ (R01513, EC 1.1.1.95). Catalysed by D-3-phosphoglycerate dehydrogenase / 2-oxoglutarate reductase: CO701_02635.
(2) 3-Phosphonooxypyruvate => O-Phospho-L-serine. O-Phospho-L-serine + 2-Oxoglutarate <=> 3-Phosphonooxypyruvate + L-Glutamate (R04173, EC 2.6.1.52). Catalysed by phosphoserine aminotransferase: CO701_14320.
(3) O-Phospho-L-serine => L-Serine. O-Phospho-L-serine + H2O <=> L-Serine + Orthophosphate (R00582, EC 3.1.3.3). Catalysed by phosphoserine phosphatase: serB (CO701_18480).

Reaction sequence 2 (genes listed for only part of it):
(1) Formaldehyde => Glycerone. Reaction R01440. No gene is listed for this step.
(2) Glycerone => Glycerone phosphate. Reaction R01011. No gene is listed for this step.
(3) Glycerone phosphate <=> D-Fructose 1,6-bisphosphate. D-Fructose 1,6-bisphosphate <=> Glycerone phosphate + D-Glyceraldehyde 3-phosphate (R01068, EC 4.1.2.13). Catalysed by fructose-bisphosphate aldolase, class II: CO701_22520, CO701_22525, CO701_02575, CO701_20175; fructose-bisphosphate aldolase, class I: CO701_07380.
(4) D-Fructose 1,6-bisphosphate => D-Fructose 6-phosphate. D-Fructose 1,6-bisphosphate + H2O <=> D-Fructose 6-phosphate + Orthophosphate (R00762, EC 3.1.3.11). Catalysed by fructose-1,6-bisphosphatase II: glpX (CO701_21085), glpX (CO701_02525); fructose-1,6-bisphosphatase I: CO701_19275.

Further reactions:
- Glycine => L-Serine. 5,10-Methylenetetrahydrofolate + Glycine + H2O <=> Tetrahydrofolate + L-Serine (R00945, EC 2.1.2.1). Catalysed by glycine hydroxymethyltransferase: CO701_05115.
- 2-Phospho-D-glycerate <=> Phosphoenolpyruvate. 2-Phospho-D-glycerate <=> Phosphoenolpyruvate + H2O (R00658, EC 4.2.1.11). Catalysed by enolase 1/2/3: CO701_03505.
- Phosphoenolpyruvate => Oxaloacetate. Orthophosphate + Oxaloacetate <=> H2O + Phosphoenolpyruvate + CO2 (R00345, EC 4.1.1.31). Catalysed by phosphoenolpyruvate carboxylase: CO701_20925.
- Oxaloacetate => (S)-Malate. (S)-Malate + NAD+ <=> Oxaloacetate + NADH + H+ (R00342, EC 1.1.1.37). Catalysed by malate dehydrogenase: CO701_00330.
- Acetate <=> Acetyl phosphate. ATP + Acetate <=> ADP + Acetyl phosphate (R00315, EC 2.7.2.1). Catalysed by acetate kinase: CO701_06435.
- Acetyl phosphate <=> Acetyl-CoA. Acetyl-CoA + Orthophosphate <=> CoA + Acetyl phosphate (R00230, EC 2.3.1.8). Catalysed by phosphate acetyltransferase: CO701_06430.
- Acetate <=> Acetyl-CoA. ATP + Acetate + CoA <=> AMP + Diphosphate + Acetyl-CoA (R00235, EC 6.2.1.1). Catalysed by acetyl-CoA synthetase: acs (CO701_20250).
- (2R)-3-Sulfolactate => 3-Sulfopyruvate. (2R)-3-Sulfolactate + NAD+ <=> 3-Sulfopyruvate + NADH + H+ (R07136, EC 1.1.1.37). Catalysed by malate dehydrogenase: CO701_00330.
- D-Fructose 6-phosphate => D-Fructose 1,6-bisphosphate. ATP + D-Fructose 6-phosphate <=> ADP + D-Fructose 1,6-bisphosphate (R00756, EC 2.7.1.11). Catalysed by 6-phosphofructokinase 1: pfkA (CO701_21130); 6-phosphofructokinase 2: CO701_11640.
- L-Serine => 5,10-Methylenetetrahydromethanopterin. L-Serine + 5,6,7,8-Tetrahydromethanopterin <=> 5,10-Methylenetetrahydromethanopterin + Glycine + H2O (R09099, EC 2.1.2.1). Catalysed by glycine hydroxymethyltransferase: CO701_05115.
- 2-Phospho-D-glycerate <=> 3-Phospho-D-glycerate (R01518, EC 5.4.2.11, 5.4.2.12). Catalysed by 2,3-bisphosphoglycerate-dependent phosphoglycerate mutase: CO701_15040; 2,3-bisphosphoglycerate-independent phosphoglycerate mutase: CO701_22740; 2,3-bisphosphoglycerate-dependent phosphoglycerate mutase: CO701_18445.
- Formate => CO2. Formate + NAD+ <=> H+ + CO2 + NADH (R00519, EC 1.17.1.9). Catalysed by formate dehydrogenase major subunit: CO701_21265, fdnG (CO701_21270); formate dehydrogenase iron-sulfur subunit: fdxH (CO701_21275); formate dehydrogenase subunit gamma: CO701_21280.
- CO2 => Formate. CO2 + Hydrogen <=> Formate (R12754, EC 1.17.98.5). Catalysed by formate dehydrogenase (hydrogenase) / hydrogen-dependent carbon dioxide reductase: CO701_12030, CO701_20190.
- Pyruvate => Phosphoenolpyruvate. ATP + Pyruvate + H2O <=> AMP + Phosphoenolpyruvate + Orthophosphate (R00199, EC 2.7.9.2). Catalysed by pyruvate, water dikinase: CO701_11510.
- S-(Hydroxymethyl)glutathione => S-Formylglutathione. S-(Hydroxymethyl)glutathione + NAD+ <=> S-Formylglutathione + NADH + H+ (R06983, EC 1.1.1.284). Catalysed by S-(hydroxymethyl)glutathione dehydrogenase / alcohol dehydrogenase: CO701_09855.
- S-Formylglutathione => Formate. S-Formylglutathione + H2O <=> Formate + Glutathione (R00527, EC 3.1.2.12). Catalysed by S-formylglutathione hydrolase: fghA (CO701_07110).
- Trimethylamine N-oxide => Trimethylamine. Trimethylamine + 2 Ferricytochrome c + H2O <=> Trimethylamine N-oxide + 2 Ferrocytochrome c + 2 H+ (R02560, EC 1.7.2.3). Catalysed by trimethylamine-N-oxide reductase (cytochrome c): CO701_07025; trimethylamine-N-oxide reductase (cytochrome c): CO701_16055.

Other genes on the map:
- CO701_07020: pentaheme c-type cytochrome TorC [K03532]
- CO701_07030: molecular chaperone TorD [K03533]
- CO701_16060: cytochrome C [K07821]

This pathway is Methane metabolism - Citrobacter werkmanii.
KEGG pathway cwe00680
Class: Metabolism > Energy metabolism

Methane is metabolized principally by methanotrophs and methanogens in the global carbon cycle. Methanotrophs consume methane as the only source of carbon, while methanogens produce methane as a metabolic byproduct. Methylotrophs, which are microorganisms that can obtain energy for growth by oxidizing one-carbon compounds, such as methanol and methane, are situated between methanotrophs and methanogens. Methanogens can obtain energy for growth by converting a limited number of substrates to methane under anaerobic conditions. Three types of methanogenic pathways are known: CO2 to methane, methanol to methane, and acetate to methane. Methanogens use 2-mercaptoethanesulfonate (CoM; coenzyme M) as the terminal methyl carrier in methanogenesis and have four enzymes for CoM biosynthesis. Coenzyme B-Coenzyme M heterodisulfide reductase (Hdr), requiring for the final reaction steps of methanogenic pathway, is divided into two types: cytoplasmic HdrABC in most methanogens and membrane-bound HdrED in Methanosarcina species. In methanotrophs and methyltrophs methane is oxidized to form formaldehyde, which is at the diverging point for further oxidation to CO2 for energy source and assimilation for biosynthesis. There are three pathways that convert formaldehyde to C2 or C3 compounds: serine pathway, ribulose monophosphate pathway, and xylulose monophosphate pathway. The first two pathways are found in prokaryotes and the third is found in yeast. As a special case of methylotrophs, various amines can be used as carbon sources in trimethylamine metabolism.

Modules complete in this genome:
- Serine biosynthesis, glycerate-3P => serine (M00020)
